Betaine biosynthesis via choline pathway in Paracoccus jeotgali

Class: Amine and polyamine biosynthesis. Proteins placed by automatic annotation (unreviewed entries).

Other members. Genes: betI (CYR75_00040, A0A2K9MB85)
